Phenylacetate degradation in Bacteroides ovatus

Class: Aromatic compound metabolism. Proteins placed by automatic annotation (unreviewed entries).

Member: phenylacetate--CoA ligase (EC 6.2.1.30). Genes: DW206_24830 (A0A139KVQ3), F3D66_27785 (A0A5M5DAZ2)
  2-phenylacetate + ATP + CoA = phenylacetyl-CoA + AMP + diphosphate [RHEA:20956]
